Organism: Enterococcus devriesei. Proteins placed by automatic annotation (unreviewed entries).

Sub-pathway: L-valine from pyruvate
Step 1 of 4: acetolactate synthase (EC 2.2.1.6). Genes: RV00_GL003050 (A0A1L8SSX1), RV00_GL003051 (A0A1L8SSX2)
  2 pyruvate + H(+) = (2S)-2-acetolactate + CO2 [RHEA:25249]
Step 2 of 4: ketol-acid reductoisomerase (NADP(+)) (EC 1.1.1.86); ketol-acid reductoisomerase [NAD(P)(+)] (EC 1.1.1.383). Genes: ilvC (RV00_GL003049, A0A1L8STB9)
  (2R)-2,3-dihydroxy-3-methylbutanoate + NADP(+) = (2S)-2-acetolactate + NADPH + H(+) [RHEA:22068]
  (2R,3R)-2,3-dihydroxy-3-methylpentanoate + NADP(+) = (S)-2-ethyl-2-hydroxy-3-oxobutanoate + NADPH + H(+) [RHEA:13493]
Step 3 of 4: dihydroxy-acid dehydratase (EC 4.2.1.9). Genes: ilvD (RV00_GL003052, A0A1L8ST59)
  (2R)-2,3-dihydroxy-3-methylbutanoate = 3-methyl-2-oxobutanoate + H2O [RHEA:24809]
  (2R,3R)-2,3-dihydroxy-3-methylpentanoate = (S)-3-methyl-2-oxopentanoate + H2O [RHEA:27694]
Step 4 of 4: branched-chain-amino-acid transaminase (EC 2.6.1.42). Genes: RV00_GL001340 (A0A1L8SXX3)
  L-isoleucine + 2-oxoglutarate = (S)-3-methyl-2-oxopentanoate + L-glutamate [RHEA:24801]
  L-valine + 2-oxoglutarate = 3-methyl-2-oxobutanoate + L-glutamate [RHEA:24813]
  L-leucine + 2-oxoglutarate = 4-methyl-2-oxopentanoate + L-glutamate [RHEA:18321]

Pathway: L-valine biosynthesis (amino-acid biosynthesis) in Enterococcus devriesei.
